Isoprenoid biosynthesis in Gloeocapsa PCC 7428

Genome GCF_000317555.1 (Cyanobacteriota); 11 of 18 orthologous groups present.

- GpsA, Glycerol-3-phosphate dehydrogenase (COG0240; EC 1.1.1.94): GLO7428_RS16940 (WP_015189794.1, 322 aa)
- DAK1, Dihydroxyacetone kinase (COG2376; EC 2.7.1.29;EC 2.7.1.121): GLO7428_RS15780 (WP_015189569.1, 357 aa), GLO7428_RS15785 (WP_015189570.1, 212 aa)
- GldA, Glycerol dehydrogenase (COG0371; EC 1.1.1.6): GLO7428_RS09430 (WP_015188335.1, 400 aa)
- LldD, Isopentenyl-diphosphate delta-isomerase (COG1304; EC 5.3.3.2): GLO7428_RS01005 (WP_015186690.1, 349 aa), GLO7428_RS01820 (WP_015186844.1, 387 aa)
- Dxr, 1-deoxy-D-xylulose 5-phosphate reductoisomerase (COG0743; EC 1.1.1.267): GLO7428_RS08580 (WP_015188173.1, 397 aa)
- IspA, Geranylgeranyl pyrophosphate synthase (COG0142; EC 2.5.1.10): GLO7428_RS04125 (WP_015187302.1, 323 aa), GLO7428_RS05335 (WP_015187539.1, 308 aa)
- IspD, 2-C-methyl-D-erythritol 4-phosphate cytidylyltransferase (COG1211; EC 2.7.7.60): GLO7428_RS17630 (WP_015189928.1, 232 aa)
- IspE, 4-diphosphocytidyl-2-C-methyl-D-erythritol 2-phosphate synthase (COG1947; EC 2.7.1.148): GLO7428_RS11680 (WP_041918611.1, 317 aa)
- IspF, 2-C-methyl-D-erythritol 2,4-cyclodiphosphate synthase (COG0245; EC 4.6.1.12): GLO7428_RS06050 (WP_041918940.1, 159 aa)
- IspG, 4-hydroxy-3-methylbut-2-enyl diphosphate synthase IspG/GcpE (COG0821; EC 1.17.7.1;EC 1.17.7.3): GLO7428_RS22885 (WP_015190967.1, 408 aa)
- IspH, 4-Hydroxy-3-methylbut-2-enyl diphosphate reductase IspH (COG0761; EC 1.17.7.4): GLO7428_RS19095 (WP_015190219.1, 407 aa)
Not found in this genome: GlpA (COG0578), PksG (COG3425), HMG1 (COG1257), ERG12 (COG1577), ERG8 (COG3890), MVD1 (COG3407), Idi (COG1443)
